Glycosaminoglycan degradation in Aspergillus oryzae
Subsystem of panAsp_v1 (panAsp-GEM), a genome-scale metabolic model of Aspergillus oryzae. It holds 4 reactions and 2 genes.

1. N-acetyl-D-glucosamine-6-sulfate 6-sulfohydrolase, EC 3.1.6.14
   H2O + G13073 ⇌ sulfate + G13074  (cytoplasm)
   Genes: cluster_3346
   Note: Added from OtherAsp via addRxnsAndMets()

2. N-acetyl-D-glucosamine-6-sulfate 6-sulfohydrolase, EC 3.1.6.14
   H2O + (GlcA)1(GlcNAc)1(S)1 ⇌ sulfate + (GlcA)1(GlcNAc)1  (cytoplasm)
   Genes: cluster_3346
   Note: Added from OtherAsp via addRxnsAndMets()

3. N-acetyl-D-glucosamine-6-sulfate 6-sulfohydrolase, EC 3.1.6.14
   H2O + G13073 ⇌ sulfate + G13074  (extracellular)
   Genes: cluster_7455
   Note: Added from OtherAsp via addRxnsAndMets()

4. N-acetyl-D-glucosamine-6-sulfate 6-sulfohydrolase, EC 3.1.6.14
   H2O + (GlcA)1(GlcNAc)1(S)1 ⇌ sulfate + (GlcA)1(GlcNAc)1  (extracellular)
   Genes: cluster_7455
   Note: Added from OtherAsp via addRxnsAndMets()